L-arginine biosynthesis in Heyndrickxia oleronia

Class: Amino-acid biosynthesis. Proteins placed by automatic annotation (unreviewed entries).

Sub-pathway: N(2)-acetyl-L-ornithine from L-glutamate
Step 1 of 4: amino-acid N-acetyltransferase (EC 2.3.1.1); glutamate N-acetyltransferase (EC 2.3.1.35). Genes: argJ (BWZ43_20920, A0A8E2I4B7)
  L-glutamate + acetyl-CoA = N-acetyl-L-glutamate + CoA + H(+) [RHEA:24292]
  N(2)-acetyl-L-ornithine + L-glutamate = N-acetyl-L-glutamate + L-ornithine [RHEA:15349]
Step 2 of 4: acetylglutamate kinase (EC 2.7.2.8). Genes: argB (BWZ43_20915, A0A8E2I7U1)
  N-acetyl-L-glutamate + ATP = N-acetyl-L-glutamyl 5-phosphate + ADP [RHEA:14629]
Step 3 of 4: N-acetyl-gamma-glutamyl-phosphate reductase (EC 1.2.1.38). Genes: argC (BWZ43_20925, A0A8E2I516)
  N-acetyl-L-glutamate 5-semialdehyde + phosphate + NADP(+) = N-acetyl-L-glutamyl 5-phosphate + NADPH + H(+) [RHEA:21588]
Step 4 of 4: acetylornithine transaminase (EC 2.6.1.11). Genes: argD (BWZ43_20910, A0A8E2LBZ1)
  N(2)-acetyl-L-ornithine + 2-oxoglutarate = N-acetyl-L-glutamate 5-semialdehyde + L-glutamate [RHEA:18049]

Sub-pathway: carbamoyl phosphate from bicarbonate
Step 1 of 1: carbamoyl-phosphate synthase (glutamine-hydrolyzing) (EC 6.3.5.5). Genes: carA (BWZ43_20905, A0A8E2LDU0)
  hydrogencarbonate + L-glutamine + 2 ATP + H2O = carbamoyl phosphate + L-glutamate + 2 ADP + phosphate + 2 H(+) [RHEA:18633]
  L-glutamine + H2O = L-glutamate + NH4(+) [RHEA:15889]
Step 1 of 1: carbamoyl-phosphate synthase (glutamine-hydrolyzing) (EC 6.3.5.5); carbamoyl-phosphate synthase (ammonia) (EC 6.3.4.16). Genes: carB (BWZ43_06175, A0A8E2ID67), carB (BWZ43_20900, A0A8E2LCR7)
  hydrogencarbonate + L-glutamine + 2 ATP + H2O = carbamoyl phosphate + L-glutamate + 2 ADP + phosphate + 2 H(+) [RHEA:18633]
  hydrogencarbonate + NH4(+) + 2 ATP = carbamoyl phosphate + 2 ADP + phosphate + 2 H(+) [RHEA:18029]

Sub-pathway: L-arginine from L-ornithine and carbamoyl phosphate
Step 2 of 3: argininosuccinate synthase (EC 6.3.4.5). Genes: argG (BWZ43_20890, A0A8E2I4C4)
  L-citrulline + L-aspartate + ATP = 2-(N(omega)-L-arginino)succinate + AMP + diphosphate + H(+) [RHEA:10932]
Step 3 of 3: argininosuccinate lyase (EC 4.3.2.1). Genes: argH (BWZ43_12870, A0A8E2I7B0), argH (BWZ43_20885, A0A8E2I8Y8)
  2-(N(omega)-L-arginino)succinate = fumarate + L-arginine [RHEA:24020]

Not placed at a step:
Other members. Genes: argR (BWZ43_02710, A0A8E2LFY3)
